CoA synthesis in Eggerthella lenta 1356FAA
Subsystem of AGORA2 Eggerthella lenta 1356FAA, a genome-scale metabolic model of Eggerthella lenta 1356FAA, version 2.01. It holds 11 reactions and 22 genes.

reaction | equation | compartment | EC | gene rule | PMID
ACPS1: acyl-carrier protein synthase | apoprotein + CoA => acyl carrier protein + H+ + adenosine 3,5-bismonophosphate(4-) | cytosol | 2.7.8.7 | (Eggerthella_lenta_1356FAA.CDS.2395_CDS or Eggerthella_lenta_1356FAA.CDS.2395) or (Eggerthella_lenta_1356FAA.CDS.444 or Eggerthella_lenta_1356FAA.CDS.444_CDS) | -
2DHPL: 2 dehydropantoate formaldehyde lyase 3 methyl 2 oxobutanoate forming | 2-Dehydropantoate <=> 3-methyl-2-oxobutanoate + formaldehyde | cytosol | - | Eggerthella_lenta_1356FAA.CDS.2451 or Eggerthella_lenta_1356FAA.CDS.2451_CDS | -
MOHMT: 3-methyl-2-oxobutanoate hydroxymethyltransferase | 3-methyl-2-oxobutanoate + H2O + 5,10-Methylenetetrahydrofolate => 2-Dehydropantoate + 5,6,7,8-Tetrahydrofolate | cytosol | 2.1.2.11 | (Eggerthella_lenta_1356FAA.CDS.2593_CDS or Eggerthella_lenta_1356FAA.CDS.2593) or (Eggerthella_lenta_1356FAA.CDS.2451_CDS or Eggerthella_lenta_1356FAA.CDS.2451) | -
DPRr: 2 dehydropantoate 2 reductase | 2-Dehydropantoate + H+ + NADPH <=> NADP+ + (R)-Pantoate | cytosol | 1.1.1.169 | Eggerthella_lenta_1356FAA.CDS.262 or Eggerthella_lenta_1356FAA.CDS.262_CDS | -
PANTS: pantothenate synthase | beta-alanine + ATP + (R)-Pantoate => AMP + H+ + (R)-Pantothenate + Diphosphate | cytosol | 6.3.2.1 | Eggerthella_lenta_1356FAA.CDS.2594_CDS or Eggerthella_lenta_1356FAA.CDS.2594 | -
PNTK: Pantothenate Kinase | ATP + (R)-Pantothenate => D-4-Phosphopantothenate + ADP + H+ | cytosol | 2.7.1.33 | Eggerthella_lenta_1356FAA.CDS.1222_CDS or Eggerthella_lenta_1356FAA.CDS.3099 or Eggerthella_lenta_1356FAA.CDS.1222 or Eggerthella_lenta_1356FAA.CDS.3099_CDS | -
PPNCL3: Phosphopantothenate-Cysteine Ligase | D-4-Phosphopantothenate + ATP + L-cysteine => N-((R)-4-Phosphopantothenoyl)-L-cysteine + AMP + H+ + Diphosphate | cytosol | 6.3.2.-, 6.3.2.5 | Eggerthella_lenta_1356FAA.CDS.2919 or Eggerthella_lenta_1356FAA.CDS.2919_CDS | -
PPCDC: Phosphopantothenoylcysteine Decarboxylase | N-((R)-4-Phosphopantothenoyl)-L-cysteine + H+ => CO2 + Pantetheine 4-phosphate | cytosol | 4.1.1.36 | (Eggerthella_lenta_1356FAA.CDS.2919_CDS or Eggerthella_lenta_1356FAA.CDS.2919) and (Eggerthella_lenta_1356FAA.CDS.2919_CDS or Eggerthella_lenta_1356FAA.CDS.2919) | -
PTPAT: Phosphopantetheine Adenylyltransferase (Ec 2.7.7.3) | ATP + H+ + Pantetheine 4-phosphate => Dephospho-CoA + Diphosphate | cytosol | - | Eggerthella_lenta_1356FAA.CDS.479_CDS or Eggerthella_lenta_1356FAA.CDS.479 | -
DPCOAK: Dephospho Coenzyme A Kinase | ATP + Dephospho-CoA => ADP + CoA + H+ | cytosol | 2.7.1.24 | Eggerthella_lenta_1356FAA.CDS.2638 or Eggerthella_lenta_1356FAA.CDS.2638_CDS | -
r0671: (R)-4-Phosphopantothenate:L-Cysteine Ligase Ec:6.3.2.5 | D-4-Phosphopantothenate + CTP + L-cysteine => N-((R)-4-Phosphopantothenoyl)-L-cysteine + CMP + H+ + Diphosphate | cytosol | 6.3.2.5 | Eggerthella_lenta_1356FAA.CDS.2919_CDS or Eggerthella_lenta_1356FAA.CDS.2919 | -